Organism: Aegilops tauschii
Source: MapMan bin assignment (PLAZA 5.0)

Genes assigned to this bin (3):
- AET1Gv20111200
- AET2Gv20810600
- AET5Gv20353700

MapMan bin: Cell wall organisation > pectin > rhamnogalacturonan I > modification and degradation > rhamnogalacturonan-I O-acetyltransferase (TBL)
Identifier: 21.3.2.2.2
Parent bin: Cell wall organisation > pectin > rhamnogalacturonan I > modification and degradation
